RNA processing > organelle machinery > pre-mRNA splicing > plastidial RNA splicing > group-II intron splicing > RNA helicase (ISE2)
Amborella trichopoda, MapMan bin assignment (PLAZA 5.0)

Identifier: 16.11.4.1.1.3
Parent bin: RNA processing > organelle machinery > pre-mRNA splicing > plastidial RNA splicing > group-II intron splicing

Genes assigned to this bin (1):
- ATR1101G016
